One subsystem of EMBL GEMs Leptospira weilii serovar Topaz str LT2116, a genome-scale metabolic model of Leptospira weilii serovar Topaz str LT2116: 8 reactions and 7 genes.
The model file names no subsystems; reactions are grouped by the subsystem or pathway that their identifiers have in BiGG, VMH, KEGG or MetaCyc, so a group may be only a fragment of its pathway.

1. Imidazole glycerol 3 phosphate synthase, EC 2.4.2.-, 4.1.3.-, 4.3.2.
   L-Glutamine + 5-[(5-phospho-1-deoxyribulos-1-ylamino)methylideneamino]-1-(5-phosphoribosyl)imidazole-4-carboxamide => 5-Amino-1-(5-Phospho-D-ribosyl)imidazole-4-carboxamide + D-erythro-1-(Imidazol-4-yl)glycerol 3-phosphate + L-Glutamate + 2 H+  (cytosol)
   Genes: WP_004505205.1

2. Imidazoleglycerol phosphate dehydratase, EC 4.2.1.19
   D-erythro-1-(Imidazol-4-yl)glycerol 3-phosphate + H+ => H2O + 3-(Imidazol-4-yl)-2-oxopropyl phosphate  (cytosol)
   Genes: WP_004505676.1

3. Histidinol phosphate transaminase, EC 2.6.1.9
   L-Glutamate + 3-(Imidazol-4-yl)-2-oxopropyl phosphate => 2-Oxoglutarate + H+ + L-Histidinol phosphate  (cytosol)
   Genes: WP_004505632.1

4. Ornithine transacetylase, EC 2.3.1.35
   N2-Acetyl-L-ornithine + L-Glutamate <=> N-Acetyl-L-glutamate + L Ornithine  (cytosol)
   Genes: WP_004508698.1

5. Ornithine carbamoyltransferase, EC 2.1.3.3
   Carbamoyl phosphate + L Ornithine <=> L-Citrulline + H+ + Phosphate  (cytosol)
   Genes: WP_004506370.1

6. Phosphoribosyl AMP cyclohydrolase, EC 3.5.4.19
   H+ + H2O + 1-(5-Phosphoribosyl)-AMP => 1-(5-Phosphoribosyl)-5-[(5-phosphoribosylamino)methylideneamino]imidazole-4-carboxamide  (cytosol)
   Genes: hisE [WP_002630316_1]

7. L methionine S oxide reductase  trdrd, EC 1.8.4.13, 1.8.4.14
   Reduced thioredoxin + L Methionine S oxide => H2O + L-Methionine + Oxidized thioredoxin  (cytosol)
   Genes: WP_004505408.1

8. L methionine S oxide reductase  H2O2
   Hydrogen peroxide + L-Methionine => H2O + L Methionine S oxide  (cytosol)
   Genes: WP_004505408.1

Genes: WP_004505632.1, WP_004505205.1, WP_004505676.1, WP_004505408.1, WP_004506370.1, WP_004508698.1, hisE

Subsystem: Amino acids and related molecules